Gut microbiome atlas model msp_1178: genome-scale metabolic model of unclassified Muribaculaceae (metagenomic species pangenome msp_1178)
An automatically built model of a metagenomic species pangenome from the Human Gut Microbiome Atlas. It has no gene rules.

The model has 1183 reactions, 1214 metabolites and 0 genes. Metabolites by compartment: cytosol 1081, boundary 132, extracellularC 1.
The model file names no subsystems; reactions are grouped by the subsystem or pathway that their identifiers have in BiGG, VMH, KEGG or MetaCyc, so a group may be only a fragment of its pathway.

Subsystems (reactions, genes):
- Reactions with no subsystem: 391, 0
- Transport: 143, 0
- Exchange and demand reactions: 125, 0
- Purine metabolism: 47, 0
- Pyrimidine metabolism: 32, 0
- Fatty acid biosynthesis: 25, 0
- Galactose metabolism: 20, 0
- Glycine, serine and threonine metabolism: 17, 0
- Aminoacyl-tRNA biosynthesis: 16, 0
- Porphyrin and chlorophyll metabolism: 15, 0
- Cysteine and methionine metabolism: 14, 0
- Glycolysis / Gluconeogenesis: 13, 0
- Amino sugar and nucleotide sugar metabolism: 13, 0
- Terpenoid backbone biosynthesis: 13, 0
- Starch and sucrose metabolism: 12, 0
- Glycerophospholipid metabolism: 11, 0
- Alanine, aspartate and glutamate metabolism: 10, 0
- Pentose phosphate pathway: 10, 0
- Drug metabolism - other enzymes: 10, 0
- Pantothenate and CoA biosynthesis: 8, 0
- Fatty Acid Degradation: 8, 0
- Riboflavin metabolism: 7, 0
- Nicotinate and nicotinamide metabolism: 7, 0
- Thiamine metabolism: 7, 0
- One carbon pool by folate: 7, 0
- Phenylalanine, tyrosine and tryptophan biosynthesis: 7, 0
- Lysine biosynthesis: 7, 0
- Peptidoglycan biosynthesis: 7, 0
- Pyruvate metabolism: 6, 0
- Pentose and glucuronate interconversions: 6, 0
- Citrate cycle (TCA cycle): 6, 0
- Folate biosynthesis: 6, 0
- Glyoxylate and dicarboxylate metabolism: 6, 0
- Valine, leucine and isoleucine degradation: 6, 0
- Butanoate metabolism: 6, 0
- Streptomycin biosynthesis: 5, 0
- Arginine and proline metabolism: 5, 0
- Fructose and mannose metabolism: 5, 0
- Cyanoamino acid metabolism: 5, 0
- Lipopolysaccharide biosynthesis: 5, 0
- Sphingolipid metabolism: 5, 0
- Ether lipid metabolism: 5, 0
- Glutathione metabolism: 4, 0
- Propanoate metabolism: 4, 0
- Biotin metabolism: 4, 0
- Primary bile acid biosynthesis: 4, 0
- Steroid hormone biosynthesis: 4, 0
- Valine, leucine and isoleucine biosynthesis: 4, 0
- Nitrogen metabolism: 3, 0
- Vitamin B6 metabolism: 3, 0
- Taurine and hypotaurine metabolism: 3, 0
- D-Glutamine and D-glutamate metabolism: 3, 0
- Sulfur metabolism: 3, 0
- Phenylalanine metabolism: 3, 0
- Methane metabolism: 3, 0
- Glycerolipid metabolism: 3, 0
- Lipoic acid metabolism: 3, 0
- D-Alanine metabolism: 2, 0
- Ubiquinone and other terpenoid-quinone biosynthesis: 2, 0
- Carbon fixation in photosynthetic organisms: 2, 0
- Histidine metabolism: 2, 0
- L-idonate degradation: 2, 0
- Selenocompound metabolism: 2, 0
- Phenylpropanoid biosynthesis: 2, 0
- Aminobenzoate degradation: 2, 0
- Butirosin and neomycin biosynthesis: 2, 0
- Inositol phosphate metabolism: 2, 0
- (aminomethyl)phosphonate degradation: 1, 0
- superoxide radicals degradation: 1, 0
- superpathway of chorismate metabolism: 1, 0
- beta-Alanine metabolism: 1, 0
- choline-O-sulfate degradation: 1, 0
- Synthesis and degradation of ketone bodies: 1, 0
- sedoheptulose bisphosphate bypass: 1, 0
- L-lysine biosynthesis I: 1, 0
- C5-Branched dibasic acid metabolism: 1, 0
- Tyrosine metabolism: 1, 0
- Tryptophan metabolism: 1, 0
- Lysine degradation: 1, 0
- Benzoate degradation: 1, 0
- D-Arginine and D-ornithine metabolism: 1, 0
- lactose degradation II: 1, 0
- Chlorocyclohexane and chlorobenzene degradation: 1, 0
- Biosynthesis of ansamycins: 1, 0
- Caprolactam degradation: 1, 0
- colanic acid building blocks biosynthesis: 1, 0
- oxalate degradation II: 1, 0
- long-chain fatty acid activation: 1, 0
- N-Glycan biosynthesis: 1, 0
- Glycosphingolipid biosynthesis - ganglio series: 1, 0
- Penicillin and cephalosporin biosynthesis: 1, 0
- UREA CYCLE: 1, 0
- Biosynthesis of unsaturated fatty acids: 1, 0
- Styrene degradation: 1, 0
- superpathway of branched chain amino acid biosynthesis: 1, 0
- spermine and spermidine degradation I: 1, 0
- Flavone and flavonol biosynthesis: 1, 0
- ketogluconate metabolism: 1, 0
- ATP biosynthesis: 1, 0
- L-leucine degradation I: 1, 0

Biomass reaction Biomass_Bacteria: 54.613 H2O + 59.98 ATP + 0.001787 NAD + 4.5e-05 NADH + 0.000335 NADPH + 0.000112 NADP + 0.000168 CoA + 0.01128 NH3 + 0.000223 FAD + 0.000223 Pyridoxal phosphate + 0.000223 S-Adenosyl-L-methionine + 0.000279 Acetyl-CoA + 0.2557 L-Glutamate + 0.000223 Heme + 0.003008 Mn2+ + 0.5953 Glycine + 0.003008 Zn2+ + 0.4991 L-Alanine + 0.2091 GTP + 0.3334 L-Lysine + 0.2342 L-Aspartate + 0.000223 GSH + 0.00376 Sulfate + 0.2874 L-Arginine + 0.1298 CTP + 0.2557 L-Glutamine + 0.2097 L-Serine + 0.000223 TPP + 0.003008 Cu2+ + 0.1493 L-Methionine + 0.1401 UTP + 0.004512 Ca2+ + 0.05523 L-Tryptophan + 0.18 L-Phenylalanine + 0.134 L-Tyrosine + 3.1e-05 Malonyl-CoA + 9.8e-05 Succinyl-CoA + 0.08899 L-Cysteine + 0.000223 Tetrahydrofolate + 0.004512 Cl- + 0.4378 L-Leucine + 0.02481 dATP + 0.03327 Putrescine + 0.0921 L-Histidine + 0.000223 5-10-Methylenetetrahydrofolate + 0.2148 L-Proline + 0.2342 L-Asparagine + 0.003008 Co2+ + 0.4119 L-Valine + 0.2465 L-Threonine + 0.000223 10-Formyltetrahydrofolate + 0.000223 Chorismate + 0.000223 Riboflavin + 0.02561 dGTP + 0.007519 Mg + 0.006744 Spermidine + 0.2823 L-Isoleucine + 0.000223 5-Methyltetrahydrofolate + 0.02561 dCTP + 0.02481 TTP + 0.000223 Siroheme + 5.5e-05 Bactoprenyl diphosphate + 0.006767 Fe2+ + 0.006767 fe3 + 0.001345 two linked disacharide tripeptide murein units (uncrosslinked, middle of chain) + 0.000605 two disacharide linked murein units, tripeptide crosslinked tetrapeptide (A2pm->D-ala) (middle of chain) + 0.005381 two linked disacharide tetrapeptide murein units (uncrosslinked, middle of chain) + 0.005448 two disacharide linked murein units, tetrapeptide corsslinked tetrapeptide (A2pm->D-ala) (middle of chain) + 0.000673 three disacharide linked murein units (tetrapeptide crosslinked tetrapeptide (A2pm->D-ala) & tetrapeptide corsslinked tetrapeptide (A2pm->D-ala)) (middle of chain) => 59.81 ADP + 58.8062 Phosphate + 0.7498 PPi + 59.81 H+ + Biomass